MapMan bin: RNA processing > organelle machinery > RNA modification > C-to-U RNA editing > PPR-type RNA editing factor activities > RNA editing factor (MEF37)
Species: Coffea canephora
Database: MapMan bin assignment (PLAZA 5.0)
Identifier: 16.11.3.3.4.21
Parent bin: RNA processing > organelle machinery > RNA modification > C-to-U RNA editing > PPR-type RNA editing factor activities

Genes assigned to this bin (3):
- Cc06_g18610
- Cc03_g16010
- Cc10_g14790
